One subsystem of AGORA2 Arcanobacterium haemolyticum DSM 20595, a genome-scale metabolic model of Arcanobacterium haemolyticum DSM 20595, version 2.01: 10 reactions and 9 genes.

reaction | equation | compartment | EC | gene rule | PMID
acyl-carrier protein synthase | apoprotein + CoA -> acyl carrier protein + H+ + adenosine 3,5-bismonophosphate(4-) | cytosol | 2.7.8.7 | g.2746.peg.465 | -
3-methyl-2-oxobutanoate hydroxymethyltransferase | 3-methyl-2-oxobutanoate + H2O + 5,10-Methylenetetrahydrofolate -> 2-Dehydropantoate + 5,6,7,8-Tetrahydrofolate | cytosol | 2.1.2.11 | 644284.3.712.peg | -
pantothenate synthase | beta-alanine + ATP + (R)-Pantoate -> AMP + H+ + (R)-Pantothenate + Diphosphate | cytosol | 6.3.2.1 | 644284.3.258.peg | -
Pantothenate Kinase | ATP + (R)-Pantothenate -> D-4-Phosphopantothenate + ADP + H+ | cytosol | 2.7.1.33 | 644284.3.1306_7.peg | -
Phosphopantothenate-Cysteine Ligase | D-4-Phosphopantothenate + ATP + L-cysteine -> N-((R)-4-Phosphopantothenoyl)-L-cysteine + AMP + H+ + Diphosphate | cytosol | 6.3.2.-, 6.3.2.5 | 644284.3.peg.836 | -
Phosphopantothenoylcysteine Decarboxylase | N-((R)-4-Phosphopantothenoyl)-L-cysteine + H+ -> CO2 + Pantetheine 4-phosphate | cytosol | 4.1.1.36 | 644284.3.836.peg | -
Phosphopantetheine Adenylyltransferase (Ec 2.7.7.3) | ATP + H+ + Pantetheine 4-phosphate -> Dephospho-CoA + Diphosphate | cytosol | - | 644284.3.1061_15.peg or 644284.3.752_16.peg | -
Dephospho Coenzyme A Kinase | ATP + Dephospho-CoA -> ADP + CoA + H+ | cytosol | 2.7.1.24 | 644284.3.876_12.peg | -
ATP:Pantothenate 4-Phosphotransferase | ATP + pantetheine <-> ADP + H+ + Pantetheine 4-phosphate | cytosol | 2.7.1.33 | 644284.3.1306_7.peg | -
(R)-4-Phosphopantothenate:L-Cysteine Ligase Ec:6.3.2.5 | D-4-Phosphopantothenate + CTP + L-cysteine -> N-((R)-4-Phosphopantothenoyl)-L-cysteine + CMP + H+ + Diphosphate | cytosol | 6.3.2.5 | 644284.3.836.peg | -

Subsystem: CoA synthesis